Retinoid metabolism and transport

Organism: Xenopus tropicalis
Source: Reactome R-XTR-975634; GO: retinoid metabolic process (GO:0001523)

Inferred computationally, by protein orthology, from the curated human pathway; names of forms and residue numbers follow that pathway's proteins.

PMID: 11340090, 16011460

Parent pathway: Metabolism of fat-soluble vitamins; Visual phototransduction

Steps, following the curated links (steps without a link are placed after those that make their inputs):

Step 1. PNLIP:CLPS hydrolyses RPALM to atROL and PALM
Inputs: H2O [extracellular region] + RPALM [extracellular region]
Outputs: PALM [plasma membrane] + atROL [plasma membrane] + H+ [extracellular region]
Enzyme or catalyst: PNLIP:CLPS [extracellular region], retinyl-palmitate esterase activity (active unit: Homologues of PNLIP) (EC 3.1.1.21)
Where:
  RPALM = all-trans-retinyl palmitate
  PALM = hexadecanoate
  atROL = all-trans-retinol
  PNLIP:CLPS = complex of Homologues of PNLIP, CLPS
  Homologues of PNLIP = any of PNLIP (pnliprp1), PNLIP (LOC394967), PNLIP (pnliprp2), LOC100487482(17-465)
PMID: 10769148
Followed by: step 8

Step 2. atROL binds RBP1 (parenchymal cell)
Inputs: RBP1 + atROL
Outputs: RBP1:atROL
Takes place in: cytosol
Enzyme or catalyst: RBP1, molecular carrier activity (active unit: RBP1)
Where:
  RBP1:atROL = complex of RBP1, atROL
PMID: 11274389
Followed by: step 3

Step 3. Parenchymal atROL translocates to HSCs
Inputs: RBP1:atROL
Outputs: atROL + RBP1
Takes place in: cytosol
PMID: 6961410, 6420172
Followed by: step 6

Step 4. RBP4 binds atROL
Inputs: RBP4(19-201) + atROL
Outputs: RBP4:atROL
Takes place in: extracellular region
Enzyme or catalyst: RBP4(19-201), all-trans-retinol binding (active unit: RBP4(19-201))
Where:
  RBP4:atROL = complex of RBP4(19-201), atROL
PMID: 5675424, 9888420
Followed by: step 5

Step 5. RBP4:atROL binds TTR
Inputs: RBP4:atROL + TTR tetramer
Outputs: TTR:RBP4:atROL
Takes place in: extracellular region
Enzyme or catalyst: TTR tetramer, molecular sequestering activity (active unit: TTR)
Where:
  TTR tetramer = complex of 4 TTR
  TTR:RBP4:atROL = complex of RBP4:atROL, TTR tetramer
PMID: 10052934, 3714052, 8384721

Step 6. atROL binds RBP1
Inputs: atROL + RBP1
Outputs: RBP1:atROL
Takes place in: cytosol
Enzyme or catalyst: RBP1, molecular carrier activity (active unit: RBP1)
PMID: 9920938, 11274389
Followed by: step 7

Step 7. LRAT esterifies RBP1:atROL and FACYLs to atREs
Inputs: RBP1:atROL [cytosol] + PC [plasma membrane]
Outputs: 2acPC [plasma membrane] + RBP1 [cytosol] + atRE [lipid droplet]
Enzyme or catalyst: LRAT [endoplasmic reticulum membrane], O-palmitoyltransferase activity (EC 2.3.1)
Where:
  PC = 1,2-diacyl-sn-glycero-3-phosphocholine
  2acPC = 2-acyl-sn-glycero-3-phosphocholine
  atRE = all-trans-retinyl ester
PMID: 9920938

Step 8. atROL binds to RBP2
Inputs: atROL [plasma membrane] + RBP2 [cytosol]
Outputs: RBP2:atROL [cytosol]
Enzyme or catalyst: RBP2 [cytosol], all-trans-retinol binding (active unit: RBP2)
Where:
  RBP2:atROL = complex of RBP2, atROL
PMID: 1542003
Followed by: step 12

Step 9. BCMO1:Fe2+ cleaves betaC to atRAL
Inputs: betaC [plasma membrane] + O2 [cytosol]
Outputs: 2 atRAL [cytosol]
Enzyme or catalyst: BCMO1:Fe2+ [cytosol], beta-carotene 15,15'-dioxygenase activity (EC 1.13.11.63)
Where:
  betaC = beta-carotene
  atRAL = all-trans-retinal
  BCMO1:Fe2+ = complex of BCMO1 (bco1), Fe2+
PMID: 18295589
Followed by: step 10

Step 10. atRAL binds to RBP2
Inputs: atRAL + RBP2
Outputs: RBP2:atRAL
Takes place in: cytosol
Enzyme or catalyst: RBP2, molecular carrier activity (active unit: RBP2)
Where:
  RBP2:atRAL = complex of atRAL, RBP2
PMID: 18295589
Followed by: step 11

Step 11. AKRs reduce RBP2:atRAL to RBP2:atROL
Inputs: H+ + RBP2:atRAL + NADPH
Outputs: NADP+ + RBP2:atROL
Takes place in: cytosol
Enzyme or catalyst: AKR1B10 (akr1b1), alcohol dehydrogenase (NADP+) activity (EC 1.1.1.2)
PMID: 21851338, 18087047, 19014918
Followed by: step 12

Step 12. LRAT esterifies RBP2:atROL and FACYLs to atREs
Inputs: RBP2:atROL [cytosol] + PC [plasma membrane]
Outputs: 2acPC [plasma membrane] + RBP2 [cytosol] + atRE [cytosol]
Enzyme or catalyst: LRAT [endoplasmic reticulum membrane], phosphatidylcholine-retinol O-acyltransferase activity (EC 2.3.1.135)
PMID: 16939223, 9920938

Step 13. BCO2:Fe2+ cleaves betaC to APO10al and bION
Inputs: O2 + betaC
Outputs: bION + APO10al
Takes place in: mitochondrial matrix
Enzyme or catalyst: BCO2:Fe2+, oxidoreductase activity, acting on single donors with incorporation of molecular oxygen, incorporation of two atoms of oxygen (EC 1.13.11)
Where:
  bION = beta-ionone
  APO10al = 10'-apo-beta-carotenal
  BCO2:Fe2+ = complex of BCO2, Fe2+
PMID: 24106281, 21106934

Step 14. APOM binds retinoids
Inputs: APOM + retinoids
Outputs: APOM:retinoids
Takes place in: extracellular region
Enzyme or catalyst: APOM, molecular carrier activity (active unit: APOM)
Where:
  retinoids = any of 9cRA, atRA, atROL
  9cRA = 9-cis-retinoic acid
  atRA = all-trans-retinoic acid
  APOM:retinoids = complex of APOM, retinoids
PMID: 17525477, 18460466

Members (14): LOC100487482, LOC394967, akr1b1, apom, bco1, bco2, clps, lrat, pnliprp1, pnliprp2, rbp1, rbp2, rbp4, ttr